EMBL GEMs Azospirillum brasilense Sp 7: 4 hydroxyphenylacetate catabolism
Organism: Azospirillum brasilense Sp 7
8 reactions and 6 genes.
The model file names no subsystems; reactions are grouped by the subsystem or pathway that their identifiers have in BiGG, VMH, KEGG or MetaCyc, so a group may be only a fragment of its pathway.

reaction | equation | compartment | EC | gene rule | PMID
4 hydroxyphenylacetate 3 monooxygenase FADH2 | FADH2 + O2 + 4-Hydroxyphenylacetate -> FAD + H2O + 3-4-Dihydroxyphenylacetate | cytosol | 1.14.14.9 | WP_035673051.1 | -
3 4 dihydroxyphenylacetate 2 3 dioxygenase | O2 + 3-4-Dihydroxyphenylacetate -> H+ + 2-Hydroxy-5-carboxymethylmuconate-Semialdehyde | cytosol | 1.13.11.15 | OH82_RS10645 | -
4 carboxy 2 hydroxymuconate 6 semialdehyde dehydrogenase | H2O + NAD+ + 2-Hydroxy-5-carboxymethylmuconate-Semialdehyde -> 2 H+ + NADH + 5-Carboxymethyl-2-hydroxymuconate | cytosol | 1.2.1.60 | OH82_RS17035 | -
5 carboxymethyl 2 hydroxymuconate delta isomerase | 5-Carboxymethyl-2-hydroxymuconate -> 5-Carboxy-2-oxohept-3-enedioate | cytosol | 5.3.3.10 | - | -
5 carboxy 2 oxohept 3 enedioate decarboxylation | H+ + 5-Carboxy-2-oxohept-3-enedioate -> CO2 + 2-Hydroxyhepta-2-4-dienedioate | cytosol | - | OH82_RS25925 or OH82_RS29570 | -
2hh24dd hydratase | H2O + 2-Hydroxyhepta-2-4-dienedioate -> 4-Hydroxy-2-ketopimelate | cytosol | - | - | -
4h2kpi Lyase | 4-Hydroxy-2-ketopimelate -> Pyruvate + Succinic semialdehyde | cytosol | 4.1.2.52 | - | -
4 hydroxyphenylacetate 3 monooxygenase nadh | H+ + NADH + O2 + 4-Hydroxyphenylacetate -> H2O + NAD+ + 3-4-Dihydroxyphenylacetate | cytosol | 1.14.14.9 | WP_035673051.1 or OH82_RS20220 | -

Genes: WP_035673051.1, OH82_RS17035, OH82_RS10645, OH82_RS20220, OH82_RS25925, OH82_RS29570